Organism: Capsicum annuum

Inferred computationally, by protein orthology, from the curated rice pathway; names of forms and residue numbers follow that pathway's proteins.

Steps, following the curated links (steps without a link are placed after those that make their inputs):

Reaction 1: Branched-chain amino acid aminotransferase
Inputs: 2OG + L-Val
Outputs: KIV + L-Glu
Compartment: cytosol
Catalyst: LOC107860159, branched-chain-amino-acid:2-oxoglutarate transaminase activity (EC 2.6.1.42)
Where:
  2OG = 2-oxoglutarate(2-)
  L-Val = L-valine zwitterion
  KIV = 3-methyl-2-oxobutanoate
  L-Glu = L-glutamate(1-)
Follows, from another pathway: dihydroxy-acid dehydratase
Leads to: step 2

Reaction 2: 3-methyl-2-oxobutanoate hydroxymethyltransferase
Inputs: 5,10-methylene-THF + KIV + H2O
Outputs: 2-dehydropantoate + THF
Compartment: cytosol
Catalyst: LOC107847764, 3-methyl-2-oxobutanoate hydroxymethyltransferase activity (EC 2.1.2.11)
Where:
  5,10-methylene-THF = (6R)-5,10-methylenetetrahydrofolic acid
  2-dehydropantoate = 2-dehydropantoic acid
  THF = (6S)-5,6,7,8-tetrahydrofolate(2-)

Reaction 3: Pantoate--beta-alanine ligase
Inputs: L-pantoate + b-Ala + ATP
Outputs: PanK + PPi + AMP
Compartment: cytosol
Catalyst: LOC107839649, pantoate-beta-alanine ligase activity (EC 6.3.2.1)
Where:
  L-pantoate = (R)-pantoate
  b-Ala = beta-alanine zwitterion
  PanK = (R)-pantothenate
Leads on, in another pathway, to: Pantothenate kinase

Genes (3): LOC107839649, LOC107847764, LOC107860159

These steps make up the pathway: Pantothenate biosynthesis I
Plant Reactome R-CAN-1119496; GO: pantothenate biosynthetic process (GO:0015940)

Parent pathway: Cofactor biosyntheses